Ubiquinone and other terpenoid-quinone biosynthesis - Francisella hispaniensis 3523
KEGG pathway fcn00130
Organism: Francisella hispaniensis 3523 (Prokaryotes > Bacteria > other Gammaproteobacteria > Francisella)
Projected from a reference pathway through KEGG orthologs, so not all of it need apply to this organism.
Class: Metabolism > Metabolism of cofactors and vitamins

Ubiquinone (UQ), also called coenzyme Q, and plastoquinone (PQ) are electron carriers in oxidative phosphorylation and photosynthesis, respectively. The quinoid nucleus of ubiquinone is derived from the shikimate pathway; 4-hydroxybenzoate is directly formed from chorismate in bacteria, while it can be formed from either chorismate or tyrosine in yeast. The following biosynthesis of terpenoid moiety involves reactions of prenylation, decarboxylation, and three hydroxylations alternating with three methylations. The order of these reactions are somewhat different between bacteria and yeast. Phylloquinone (vitamin K1), menaquinone (vitamin K2), and tocopherol (vitamin E) are fat-soluble vitamins. Phylloquinone is a compound present in all photosynthetic plants serving as a cofactor for photosystem I-mediated electron transport. Menaquinone is an obligatory component of the electron-transfer pathway in bacteria.

Ubiquinone biosynthesis, prokaryotes, chorismate (+ polyprenyl-PP) => ubiquinol (module M00117, partly present)
(1) Chorismate <=> 4-Hydroxybenzoate. 4-Hydroxybenzoate + Pyruvate <=> Chorismate (R01302, EC 4.1.3.40). Catalysed by chorismate lyase: FN3523_0350.
(2) 4-Hydroxybenzoate + all-trans-Polyprenyl diphosphate => 4-Hydroxy-3-polyprenylbenzoate. all-trans-Polyprenyl diphosphate + 4-Hydroxybenzoate <=> 4-Hydroxy-3-polyprenylbenzoate + Diphosphate (R05000, EC 2.5.1.39). Catalysed by 4-hydroxybenzoate polyprenyltransferase: FN3523_0349.
(3) 4-Hydroxy-3-polyprenylbenzoate => 2-Polyprenylphenol. Reaction R04985. No gene is listed for this step.
(4) 2-Polyprenylphenol => 2-Polyprenyl-6-hydroxyphenol. 2-Polyprenylphenol + NADPH + H+ + Oxygen <=> 2-Polyprenyl-6-hydroxyphenol + NADP+ + H2O (R08768, EC 1.14.13.240). Catalysed by 2-polyprenylphenol 6-hydroxylase: FN3523_1304.
(5) 2-Polyprenyl-6-hydroxyphenol => 2-Polyprenyl-6-methoxyphenol. 2-Polyprenyl-6-hydroxyphenol + S-Adenosyl-L-methionine <=> 2-Polyprenyl-6-methoxyphenol + S-Adenosyl-L-homocysteine (R08769, EC 2.1.1.222). Catalysed by 2-polyprenyl-6-hydroxyphenyl methylase / 3-demethylubiquinone-9 3-methyltransferase: FN3523_0297.
(6) 2-Polyprenyl-6-methoxyphenol => 2-Methoxy-6-all-trans-polyprenyl-1,4-benzoquinol. 2-Polyprenyl-6-methoxyphenol + Oxygen <=> 2-Methoxy-6-all-trans-polyprenyl-1,4-benzoquinol + H2O (R12658, EC 1.14.13.-). Catalysed by 2-octaprenyl-6-methoxyphenol hydroxylase: FN3523_1305.
(7) 2-Methoxy-6-all-trans-polyprenyl-1,4-benzoquinol => 5-Methoxy-2-methyl-3-(all-trans-polyprenyl)benzene-1,4-diol. S-Adenosyl-L-methionine + 2-Methoxy-6-all-trans-polyprenyl-1,4-benzoquinol <=> S-Adenosyl-L-homocysteine + 5-Methoxy-2-methyl-3-(all-trans-polyprenyl)benzene-1,4-diol (R09737, EC 2.1.1.201). Catalysed by demethylmenaquinone methyltransferase / 2-methoxy-6-polyprenyl-1,4-benzoquinol methylase: FN3523_0420.
(8) 5-Methoxy-2-methyl-3-(all-trans-polyprenyl)benzene-1,4-diol => 3-Demethylubiquinol. 5-Methoxy-2-methyl-3-(all-trans-polyprenyl)benzene-1,4-diol + Reduced acceptor + Oxygen <=> 3-Demethylubiquinol + Acceptor + H2O (R12067, EC 1.14.99.60). Catalysed by 3-demethoxyubiquinol 3-hydroxylase: FN3523_1083.
(9) 3-Demethylubiquinol => Ubiquinol. S-Adenosyl-L-methionine + 3-Demethylubiquinol <=> S-Adenosyl-L-homocysteine + Ubiquinol (R12657, EC 2.1.1.64). Catalysed by 2-polyprenyl-6-hydroxyphenyl methylase / 3-demethylubiquinone-9 3-methyltransferase: FN3523_0297.

Further reactions
  Demethylmenaquinol => Menaquinol. Demethylmenaquinol + S-Adenosyl-L-methionine <=> Menaquinol + S-Adenosyl-L-homocysteine (R09736, EC 2.1.1.163). Catalysed by demethylmenaquinone methyltransferase / 2-methoxy-6-polyprenyl-1,4-benzoquinol methylase: FN3523_0420.
  6-Amino-6-deoxyfutalosine => Dehypoxanthine futalosine. 6-Amino-6-deoxyfutalosine + H2O <=> Dehypoxanthine futalosine + Adenine (R10668, EC 3.2.2.30). Catalysed by adenosylhomocysteine/aminodeoxyfutalosine nucleosidase: FN3523_0448.
  Phylloquinone => Phylloquinol. Phylloquinone + NADH + H+ <=> Phylloquinol + NAD+ (R03816, EC 1.6.5.2). Catalysed by NAD(P)H dehydrogenase (quinone): FN3523_0170, FN3523_1350.
  Links 2-Polyprenyl-3-methyl-6-methoxy-1,4-benzoquinone and 2-Polyprenyl-3-methyl-5-hydroxy-6-methoxy-1,4-benzoquinone. 2-Polyprenyl-3-methyl-6-methoxy-1,4-benzoquinone + Reduced acceptor + Oxygen <=> 2-Polyprenyl-3-methyl-5-hydroxy-6-methoxy-1,4-benzoquinone + Acceptor + H2O (R08775, EC 1.14.13.-). Catalysed by 3-demethoxyubiquinol 3-hydroxylase: FN3523_1083.
  Menaquinone => Menaquinol. Menaquinone + H+ + NADH <=> Menaquinol + NAD+ (R02964, EC 1.6.5.2). Catalysed by NAD(P)H dehydrogenase (quinone): FN3523_0170, FN3523_1350.
  2-Polyprenyl-6-methoxyphenol + Oxygen <=> 2-Polyprenyl-6-methoxy-1,4-benzoquinone + H2O (R08773, EC 1.14.13.-). Catalysed by 2-octaprenyl-6-methoxyphenol hydroxylase: FN3523_1305.
  2-Polyprenyl-6-methoxy-1,4-benzoquinone + S-Adenosyl-L-methionine <=> 2-Polyprenyl-3-methyl-6-methoxy-1,4-benzoquinone + S-Adenosyl-L-homocysteine (R08774). Catalysed by demethylmenaquinone methyltransferase / 2-methoxy-6-polyprenyl-1,4-benzoquinol methylase: FN3523_0420.
